Xanthomonas oryzae JS49-6
=========================

Carbohydrate-active enzymes of this genome, by CAZy family (locus or protein name [GenBank protein]).
Taxonomy ID: 347
Lineage: cellular organisms; Bacteria; Pseudomonadati; Pseudomonadota; Gammaproteobacteria; Lysobacterales; Lysobacteraceae; Xanthomonas
Glycoside Hydrolases (GH) in 66 proteins; GlycosylTransferases (GT) in 40 proteins; Polysaccharide Lyases (PL) in 2 proteins; Carbohydrate Esterases (CE) in 6 proteins; Carbohydrate-Binding Modules (CBM) in 16 proteins

GH2
  LL928_16430 [WDN25790.1]
  LL928_04365 [WDN27360.1]
GH3
  LL928_06780 [WDN27689.1]
  LL928_05340 [WDN27493.1]
  LL928_16425 [WDN25789.1]
  LL928_19445 [WDN26205.1]
  LL928_16850 (NagZ) [WDN25848.1]
  LL928_19415 [WDN28609.1]
GH5
  LL928_09155 [WDN28015.1]
  LL928_09135 [WDN28014.1]
  LL928_09145 [WDN28486.1]
GH5+CBM2
  LL928_04785 [WDN27420.1]
GH5+CBM63
  LL928_04880 [WDN28439.1]
GH6
  LL928_04875 [WDN28438.1]
GH10
  LL928_06810 [WDN28457.1]
GH12
  LL928_13050 [WDN28526.1]
GH13
  LL928_13150 [WDN25308.1]
  LL928_08740 [WDN27965.1]
  LL928_08190 (TreY) [WDN27887.1]
  LL928_08735 (TreS) [WDN27964.1]
GH15
  LL928_15710 [WDN25682.1]
  LL928_10040 [WDN28140.1]
GH18
  LL928_16445 [WDN25792.1]
GH19
  LL928_02175 [WDN27030.1]
  LL928_02160 [WDN27028.1]
GH20
  LL928_16435 [WDN25791.1]
GH23
  LL928_11770 [WDN25115.1]
  LL928_21385 [WDN26492.1]
GH23+CBM50
  LL928_12820 [WDN25260.1]
  LL928_01085 [WDN26879.1]
GH28
  LL928_21050 [WDN26437.1]
GH29
  LL928_16450 [WDN25793.1]
GH29+CBMnc+CBM32
  LL928_16700 [WDN25825.1]
GH30
  LL928_02880 [WDN27146.1]
GH31
  LL928_22190 [WDN26606.1]
GH35
  LL928_16350 [WDN25776.1]
GH37
  LL928_04835 (TreA) [WDN27426.1]
GH43
  LL928_00360 [WDN26768.1]
  LL928_06840 [WDN27696.1]
GH43+CBM91
  LL928_06775 [WDN27688.1]
GH51
  LL928_14240 [WDN25473.1]
GH67
  LL928_06760 [WDN27685.1]
GH73
  LL928_20480 (FlgJ) [WDN26359.1]
GH77
  LL928_08195 (MalQ) [WDN28475.1]
GH84
  LL928_08800 [WDN27969.1]
GH92
  LL928_16360 [WDN25777.1]
GH94
  LL928_09390 [WDN28044.1]
GH98+CBM35
  LL928_03675 (fragment) [WDN27263.1]
GH103
  LL928_04520 (MltB) [WDN27381.1]
  LL928_09185 [WDN28018.1]
GH115
  LL928_09395 [WDN28045.1]
GH121
  LL928_00365 [WDN26769.1]
GH125
  LL928_16365 [WDN25778.1]
GH144
  LL928_18340 [WDN26047.1]
GH146
  LL928_00335 [WDN26766.1]
GH158
  LL928_03795 [WDN28423.1]
GH186
  LL928_08965 [WDN27995.1]
GHnc
  LL928_08265 [WDN27899.1]
  LL928_12095 (MltG) [WDN25164.1]
  LL928_04515 [WDN27380.1]
GT2
  LL928_16585 [WDN25813.1]
  LL928_11985 [WDN25147.1]
  LL928_22610 [WDN26675.1]
  LL928_04320 (PgaC) [WDN27353.1]
  LL928_04760 (MdoH) [WDN27417.1]
  LL928_10220 [WDN28167.1]
  LL928_11010 [WDN28285.1]
  LL928_10010 [WDN28135.1]
  LL928_11595 [WDN28380.1]
  LL928_10660 [WDN28231.1]
GT2+GT2
  LL928_20590 (fragment) [WDN26376.1]
GT2+GTnc
  LL928_16205 [WDN25755.1]
GT4
  LL928_12305 [WDN25199.1]
  LL928_22580 [WDN26669.1]
  LL928_03125 [WDN27187.1]
  LL928_22575 [WDN26668.1]
  LL928_00615 (GumH) [WDN26808.1]
  LL928_11585 [WDN28378.1]
GT5
  LL928_08210 (GlgA) [WDN27890.1]
GT9
  LL928_12930 [WDN25278.1]
GT19
  LL928_17355 (LpxB) [WDN25917.1]
GT20
  LL928_15705 (OtsA) [WDN25681.1]
GT25
  LL928_05155 [WDN27468.1]
GT26
  LL928_00590 [WDN26803.1]
GT28
  LL928_03870 (MurG) [WDN27291.1]
GT30
  LL928_12320 (WaaA) [WDN25202.1]
GT32
  LL928_20065 [WDN28618.1]
GT41
  LL928_02830 [WDN27137.1]
GT51
  LL928_16580 (MtgA) [WDN25812.1]
  LL928_16210 (MrcB) [WDN25756.1]
  LL928_13465 [WDN25356.1]
GT70
  LL928_00600 [WDN26805.1]
GT94
  LL928_00610 [WDN26807.1]
GT119
  LL928_03875 (FtsW) [WDN27292.1]
  LL928_04565 (RodA) [WDN27386.1]
GT121
  LL928_12310 [WDN25200.1]
  LL928_10655 [WDN28230.1]
GTnc
  LL928_11950 [WDN25142.1]
  LL928_04105 [WDN27331.1]
PL4
  LL928_13060 [WDN25296.1]
PL9
  LL928_18865 (fragment) [WDN26125.1]
CE4
  LL928_06475 (PuuE) [WDN27648.1]
CE4+GH153
  LL928_04315 (PgaB) [WDN27352.1]
CE8
  LL928_21040 [WDN26436.1]
CE9
  LL928_04330 (NagA) [WDN27355.1]
CE11
  LL928_03840 (LpxC) [WDN27285.1]
CE20
  LL928_06765 [WDN27686.1]
CBM48+GH13
  LL928_01425 (GlgX) [WDN26926.1]
  LL928_08180 (GlgX) [WDN27885.1]
  LL928_08205 [WDN27889.1]
  LL928_08730 (GlgB) [WDN27963.1]
  LL928_08200 (TreZ) [WDN27888.1]
CBM50
  LL928_04550 [WDN27384.1]
  LL928_22410 [WDN26640.1]
  LL928_10630 [WDN28225.1]